# Polycomb repressive complex - Torulaspora delbrueckii
KEGG pathway tdl03083
Organism: Torulaspora delbrueckii (Eukaryotes > Fungi > Ascomycetes > Saccharomycetes)
The steps and any description are KEGG's general ones. This genome's genes are matched to them by orthology.
Class: Genetic Information Processing > Chromosome

Genes:
- TDEL0B02980 (TDEL_0B02980): hypothetical protein [K10752]
- TDEL0G04620 (TDEL_0G04620): hypothetical protein [K10752]
- TDEL0F02100 (TDEL_0F02100): hypothetical protein [K06689; EC 2.3.2.23]
- TDEL0H02210 (TDEL_0H02210): hypothetical protein [K10276; EC 1.14.11.27]
- TDEL0E02570 (TDEL_0E02570): hypothetical protein [K03094]
- TDEL0G00410 (TDEL_0G00410): hypothetical protein [K11838; EC 3.4.19.12]
- TDEL0A05010 (TDEL_0A05010): hypothetical protein [K03115]
- TDEL0F02450 (TDEL_0F02450): hypothetical protein [K03115]
- TDEL0A06890 (TDEL_0A06890): hypothetical protein [K11805]
- TDEL0E02460 (TDEL_0E02460): hypothetical protein [K14827]
- TDEL0A05290 (TDEL_0A05290): hypothetical protein [K14963]
- TDEL0A00270 (TDEL_0A00270): hypothetical protein [K06067; EC 3.5.1.98]
